One subsystem of AGORA2 Clostridium leptum DSM 753, a genome-scale metabolic model of Clostridium leptum DSM 753, version 2.01: 4 reactions and 3 genes.

- Adenine + 5-Phospho-alpha-D-ribose 1-diphosphate => AMP + Diphosphate in the cytosol. Adenine Phosphoribosyltransferase (EC 2.4.2.7, 2.4.2.8), encoded by 428125.8.peg.1469. Rhea 16612; KEGG R00190; MetaNetX MNXR95482.
- Guanine + 5-Phospho-alpha-D-ribose 1-diphosphate => GMP + Diphosphate in the cytosol. Guanine Phosphoribosyltransferase (EC 2.4.2.22, 2.4.2.7, 2.4.2.8), encoded by 428125.8.peg.2011. Rhea 25427; KEGG R01229; MetaNetX MNXR100409.
- Hypoxanthine + 5-Phospho-alpha-D-ribose 1-diphosphate => IMP + Diphosphate in the cytosol. Hypoxanthine Phosphoribosyltransferase (Hypoxanthine) (EC 2.4.2.8), encoded by 428125.8.peg.2011. Rhea 17976; KEGG R01132; MetaNetX MNXR100752.
- 5-Phospho-alpha-D-ribose 1-diphosphate + uracil => Diphosphate + UMP in the cytosol. uracil phosphoribosyltransferase (EC 2.4.2.9), encoded by 428125.8.peg.2604. KEGG R00966; MetaNetX MNXR105142.

Subsystem: Nucleotide salvage pathway